XMP biosynthesis via de novo pathway in Paenibacillus catalpae

Class: Purine metabolism. Proteins placed by automatic annotation (unreviewed entries).

Sub-pathway: XMP from IMP
Step 1 of 1: IMP dehydrogenase (EC 1.1.1.205). Genes: guaB (SAMN05216378_0067, A0A1I2I365)
  IMP + NAD(+) + H2O = XMP + NADH + H(+) [RHEA:11708]
